# Protein homeostasis > ubiquitin-proteasome system > 26S proteasome > 20S core particle > alpha-type components > component alpha type-3

Organism: Oryza sativa ssp. japonica
Source: MapMan bin assignment (PLAZA 5.0)

Genes assigned to this bin (3):
- LOC107278560 (proteasome subunit alpha type-4-1)
- LOC4340285 (proteasome subunit alpha type-4-1)
- LOC4340253 (proteasome subunit alpha type-4-2-like)

Identifier: 19.2.5.1.1.3
Parent bin: Protein homeostasis > ubiquitin-proteasome system > 26S proteasome > 20S core particle > alpha-type components
